Pathway: Nitrogen metabolism - Rickettsia australis
KEGG pathway rau00910
Organism: Rickettsia australis (Prokaryotes > Bacteria > Alphaproteobacteria > Rickettsia)
Derived from the reference map by orthology, which does not show that the pathway is active here.
Class: Metabolism > Energy metabolism

The biological process of the nitrogen cycle is a complex interplay among different microorganisms catalyzing different reactions, where nitrogen is found in various oxidation states ranging from +5 in nitrate to -3 in ammonia. The core nitrogen cycle involves four reduction pathways and two oxidation pathways. Nitrogen fixation is the process of reducing atmospheric molecular nitrogen to ammonia, a biologically useful reduced form incorporated into amino acids and other vital compounds. The ability of fixing atmospheric nitrogen by the nitrogenase enzyme complex is present in restricted prokaryotes (diazotrophs). The other reduction pathways are assimilatory nitrate reduction and dissimilatory nitrate reduction both for conversion to ammonia, and denitrification. Denitrification is a respiration in which nitrate or nitrite is reduced as a terminal electron acceptor under low oxygen or anoxic conditions, producing gaseous nitrogen compounds (N2, NO and N2O) to the atmosphere. The two oxidation pathways are nitrification and anaerobic ammonium oxidation (anammox). Nitrification is the oxidation of ammonia (NH3) with oxygen into nitrite followed by the oxidation of nitrite into nitrate. The first step is performed by ammonia-oxidizing microorganisms (e.g., Nitrosomonas and Nitrosococcus) and the second step by nitrite-oxidizing microorganisms (e.g., Nitrobacter). Anammox is a biochemical process of oxidizing ammonium (NH4+) into dinitrogen gas (N2) using nitrite as an electron acceptor. It occurs in the anammoxosome, a membrane bound compartment inside the cytoplasm, of anammox bacteria (e.g., Planctomycetes).

## Reactions
- Ammonia => L-Glutamine. ATP + L-Glutamate + Ammonia <=> ADP + Orthophosphate + L-Glutamine (R00253, EC 6.3.1.2). Catalysed by glutamine synthetase: MC5_04495.
- L-Glutamate <=> Ammonia. L-Glutamate + NAD+ + H2O <=> 2-Oxoglutarate + Ammonia + NADH + H+ (R00243, EC 1.4.1.2). Catalysed by glutamate dehydrogenase: MC5_02225.
